MapMan bin: Nucleotide metabolism > purines > ribonucleotide (RN) anabolism > adenylosuccinate lyase
Species: Zoysia japonica ssp. nagirizaki
Database: MapMan bin assignment (PLAZA 5.0)
Identifier: 6.1.1.8
Parent bin: Nucleotide metabolism > purines > ribonucleotide (RN) anabolism

Genes assigned to this bin (1):
- Zjn_sc00002.1.g03660.1.am.mkhc
